RNA biosynthesis > organelle machinery > RNA polymerase activities > plastid-encoded RNA polymerase (PEP) complex > essential co-factor components > component PAP6/FLN1
Solanum lycopersicum, MapMan bin assignment (MapMan store resource 539)

Identifier: 15.6.1.2.2.6
Parent bin: RNA biosynthesis > organelle machinery > RNA polymerase activities > plastid-encoded RNA polymerase (PEP) complex > essential co-factor components

Genes assigned to this bin (1):
- LOC101259968 (fructokinase-like 1, chloroplastic)
